# Cellular respiration > tricarboxylic acid cycle > succinate dehydrogenase complex > components > iron-sulphur component SDH2

Organism: Zea mays
Source: MapMan bin assignment (MapMan store resource 537)

Genes assigned to this bin (4):
- LOC100216648 (uncharacterized LOC100216648)
- LOC103653238 (succinate dehydrogenase [ubiquinone] iron-sulfur subunit 1, mitochondrial)
- LOC109944584 (succinate dehydrogenase [ubiquinone] iron-sulfur subunit 2, mitochondrial)
- Zm00001d049649

Identifier: 2.3.6.1.2
Parent bin: Cellular respiration > tricarboxylic acid cycle > succinate dehydrogenase complex > components
